EMBL GEMs Dichelobacter nodosus VCS1703A: Transport, extracellular
Organism: Dichelobacter nodosus VCS1703A
32 reactions and 7 genes.
The model file names no subsystems; reactions are grouped by the subsystem or pathway that their identifiers have in BiGG, VMH, KEGG or MetaCyc, so a group may be only a fragment of its pathway.

reaction | equation | compartment | EC | gene rule | PMID
Acetaldehyde reversible transport | Acetaldehyde [extracellular space] <=> Acetaldehyde [cytosol] | several | - | none (spontaneous) | -
L alanine reversible transport via proton symport | L-Alanine [extracellular space] + H+ [extracellular space] <=> L-Alanine [cytosol] + H+ [cytosol] | several | - | DNO_RS04085 [WP_012031151_1] | -
Alanine-Sodium symporter | L-Alanine [extracellular space] + Sodium [extracellular space] => L-Alanine [cytosol] + Sodium [cytosol] | several | - | DNO_RS04085 [WP_012031151_1] | -
ARGtiDF | L-Arginine [extracellular space] <=> L-Arginine [cytosol] | several | - | - | -
L-asparate transport via proton symport (3 H) | L-Aspartate [extracellular space] + 3 H+ [extracellular space] => L-Aspartate [cytosol] + 3 H+ [cytosol] | several | - | DNO_RS03475 [WP_012031043_1] | -
Butyrate transport via proton symport, reversible | Butyrate (n-C4:0) [extracellular space] + H+ [extracellular space] <=> Butyrate (n-C4:0) [cytosol] + H+ [cytosol] | several | - | - | -
Benzoate transport (diffusion) | Benzoate [extracellular space] <=> Benzoate [cytosol] | several | - | none (spontaneous) | -
CO2 transporter via diffusion | CO2 [extracellular space] <=> CO2 [cytosol] | several | - | none (spontaneous) | -
Ethanolamine transport via diffusion  extracellular | Ethanolamine [extracellular space] <=> Ethanolamine [cytosol] | several | - | - | -
Fumarate transport via proton symport (3 H) | Fumarate [extracellular space] + 3 H+ [extracellular space] => Fumarate [cytosol] + 3 H+ [cytosol] | several | - | DNO_RS03475 [WP_012031043_1] or dcuC [WP_012031637_1] | -
Glycolate transport via proton symport, reversible | Glycolate [extracellular space] + H+ [extracellular space] <=> Glycolate [cytosol] + H+ [cytosol] | several | - | - | -
Glycine reversible transport via proton symport | Glycine [extracellular space] + H+ [extracellular space] <=> Glycine [cytosol] + H+ [cytosol] | several | - | DNO_RS04085 [WP_012031151_1] | -
Guanine reversible transport via proton symport | Guanine [extracellular space] + H+ [extracellular space] => Guanine [cytosol] + H+ [cytosol] | several | - | DNO_RS03565 [WP_012031060_1] | -
H2O transport via diffusion | H2O [extracellular space] <=> H2O [cytosol] | several | - | none (spontaneous) | -
H2St | Hydrogen sulfide [extracellular space] <=> Hydrogen sulfide [cytosol] | several | - | none (spontaneous) | -
Hypoxanthine reversible transport via proton symport | H+ [extracellular space] + Hypoxanthine [extracellular space] => H+ [cytosol] + Hypoxanthine [cytosol] | several | - | DNO_RS03565 [WP_012031060_1] | -
Indole transport via proton symport, reversible | H+ [extracellular space] + Indole [extracellular space] <=> H+ [cytosol] + Indole [cytosol] | several | - | - | -
L lactate reversible transport via proton symport | H+ [extracellular space] + L-Lactate [extracellular space] <=> H+ [cytosol] + L-Lactate [cytosol] | several | - | - | -
Malate transport via proton symport (3 H) | 3 H+ [extracellular space] + L-Malate [extracellular space] => 3 H+ [cytosol] + L-Malate [cytosol] | several | - | DNO_RS03475 [WP_012031043_1] | -
Methanol diffusion | Methanol [extracellular space] <=> Methanol [cytosol] | several | - | - | -
Nicotinic acid transport | Nicotinate [extracellular space] => Nicotinate [cytosol] | several | - | - | -
Sodium proton antiporter  HNA is 11 | Sodium [cytosol] + H+ [extracellular space] => H+ [cytosol] + Sodium [extracellular space] | several | - | nhaA [WP_012031139_1] | -
Ammonia reversible transport | Ammonium [extracellular space] <=> Ammonium [cytosol] | several | - | none (spontaneous) | -
O2 transport  diffusion | O2 [extracellular space] <=> O2 [cytosol] | several | - | none (spontaneous) | -
Pantothenate sodium symporter | Sodium [extracellular space] + (R)-Pantothenate [extracellular space] <=> Sodium [cytosol] + (R)-Pantothenate [cytosol] | several | - | - | -
Putrescine/ornithine antiporter | Ornithine [cytosol] + Putrescine [extracellular space] <=> Putrescine [cytosol] + Ornithine [extracellular space] | several | - | potE [WP_011927775_1] | -
Putrescine transport in via proton symport, reversible | H+ [extracellular space] + Putrescine [extracellular space] => H+ [cytosol] + Putrescine [cytosol] | several | - | potE [WP_011927775_1] | -
Pyridoxine transport via diffusion | Pyridoxine [extracellular space] <=> Pyridoxine [cytosol] | several | - | - | -
Succintate transport via proton symport (3 H) | 3 H+ [extracellular space] + Succinate [extracellular space] => 3 H+ [cytosol] + Succinate [cytosol] | several | - | DNO_RS03475 [WP_012031043_1] | -
Thiamine transport in via proton symport | H+ [extracellular space] + Thiamin [extracellular space] => H+ [cytosol] + Thiamin [cytosol] | several | - | - | -
Uracil transport via facilated diffusion | Uracil [extracellular space] <=> Uracil [cytosol] | several | - | DNO_RS03230 [WP_012030995_1] | -
Xanthine reversible transport | Xanthine [extracellular space] <=> Xanthine [cytosol] | several | - | - | -